Protein homeostasis > autophagy > phagophore expansion > membrane shuttling > ATG9-2-18 membrane-recruiting complex
Arabidopsis thaliana, MapMan bin assignment (MapMan store resource 532)

Identifier: 19.3.3.5.1
Parent bin: Protein homeostasis > autophagy > phagophore expansion > membrane shuttling
Child terms with annotated genes: Protein homeostasis > autophagy > phagophore expansion > membrane shuttling > ATG9-2-18 membrane-recruiting complex > component ATG9 (1); Protein homeostasis > autophagy > phagophore expansion > membrane shuttling > ATG9-2-18 membrane-recruiting complex > component ATG2 (1); Protein homeostasis > autophagy > phagophore expansion > membrane shuttling > ATG9-2-18 membrane-recruiting complex > component ATG18 (8)

Protein homeostasis > autophagy > phagophore expansion > membrane shuttling > ATG9-2-18 membrane-recruiting complex > component ATG9 (1):
- APG9 (autophagy 9 (APG9))

Protein homeostasis > autophagy > phagophore expansion > membrane shuttling > ATG9-2-18 membrane-recruiting complex > component ATG2 (1):
ATG2

Protein homeostasis > autophagy > phagophore expansion > membrane shuttling > ATG9-2-18 membrane-recruiting complex > component ATG18 (8):
- ATG18C (autophagy-like protein)
- ATG18H (autophagy 18h-like protein)
- G18F (autophagy 18 F-like protein)
- ATG18B (autophagy 18 B-like protein)
- ATG18D (autophagy 18 D-like protein)
- ATG18G (autophagy 18 G-like protein)
- AtATG18a (Transducin/WD40 repeat-like superfamily protein)
- G18E (autophagy-related protein 18E)
